L-methionine biosynthesis via de novo pathway in Leptospira santarosai str. MOR084

Class: Amino-acid biosynthesis. Proteins placed by automatic annotation (unreviewed entries).

Sub-pathway: L-homoserine from L-aspartate
Step 1 of 3: aspartate kinase (EC 2.7.2.4). Genes: LEP1GSC179_2932 (A0A0E2BIL7)
  L-aspartate + ATP = 4-phospho-L-aspartate + ADP [RHEA:23776]
Step 3 of 3: homoserine dehydrogenase (EC 1.1.1.3). Genes: LEP1GSC179_3249 (A0A0E2BGT8)
  L-homoserine + NADP(+) = L-aspartate 4-semialdehyde + NADPH + H(+) [RHEA:15761]

Sub-pathway: L-methionine from L-homocysteine (MetH route)
Step 1 of 1: methionine synthase (EC 2.1.1.13). Genes: metH (LEP1GSC179_0820, A0A0E2BFZ8)
  (6S)-5-methyl-5,6,7,8-tetrahydrofolate + L-homocysteine = (6S)-5,6,7,8-tetrahydrofolate + L-methionine [RHEA:11172]

Sub-pathway: O-acetyl-L-homoserine from L-homoserine
Step 1 of 1: homoserine O-acetyltransferase (EC 2.3.1.31). Genes: metX (LEP1GSC179_0291, A0A0E2B9V6)
  L-homoserine + acetyl-CoA = O-acetyl-L-homoserine + CoA [RHEA:13701]

Not placed at a step:
Other members. Genes: asd (LEP1GSC179_0953, A0A0E2BKW9)
